Dimethylallyl diphosphate biosynthesis in Metabacillus harenarius

Class: Isoprenoid biosynthesis. Proteins placed by automatic annotation (unreviewed entries).

Sub-pathway: dimethylallyl diphosphate from (2E)-4-hydroxy-3-methylbutenyl diphosphate
Step 1 of 1: 4-hydroxy-3-methylbut-2-enyl diphosphate reductase (EC 1.17.7.4). Genes: ispH (A9C19_06125, A0A1L3MPT9)
  isopentenyl diphosphate + 2 oxidized [2Fe-2S]-[ferredoxin] + H2O = (2E)-4-hydroxy-3-methylbut-2-enyl diphosphate + 2 reduced [2Fe-2S]-[ferredoxin] + 2 H(+) [RHEA:24488]
  dimethylallyl diphosphate + 2 oxidized [2Fe-2S]-[ferredoxin] + H2O = (2E)-4-hydroxy-3-methylbut-2-enyl diphosphate + 2 reduced [2Fe-2S]-[ferredoxin] + 2 H(+) [RHEA:24825]
